Pathway: Sulfur relay system - Haemophilus seminalis
KEGG pathway hsem04122
Organism: Haemophilus seminalis (Prokaryotes > Bacteria > other Gammaproteobacteria > Haemophilus)
Genes are placed on KEGG's reference pathway by orthology. The organism may not use every step.
Class: Genetic Information Processing > Folding, sorting and degradation

## Interactions and regulation (reference wiring, genes placed by orthology)
Key: -> activation, -| inhibition, => induced expression, =| repressed expression, --- binding, -+- dissociation, ..> indirect effect, -/- lost interaction, ... state change.
L3077_00265 [iscS] -> tusA/L3077_08830 [tusA]
tusA/L3077_08830 [tusA] -> tusD
tusD -> tusC; L3077_06405 [tusE]
L3077_06405 [tusE] -> mnmA (binding/association)
moaD --- moeB
moaD -> moaE
L3077_08970 [ynjE] is linked to L3077_00265 [iscS] (relation type not given)
L3077_00265 [iscS] -> moeB
L3077_01885 [tusB] -> tusC
L3077_00265 [iscS] -> thiI

## Genes
L3077_00265: IscS subfamily cysteine desulfurase [K04487; EC 2.8.1.7]
tusA (L3077_02320): sulfurtransferase TusA [K04085; EC 2.8.1.-]
L3077_08830: sulfurtransferase TusA family protein [K04085; EC 2.8.1.-]
L3077_01885: hypothetical protein [K07237]
tusC (L3077_01890): sulfurtransferase complex subunit TusC [K07236]
tusD (L3077_01895): sulfurtransferase complex subunit TusD [K07235; EC 2.8.1.-]
L3077_06405: TusE/DsrC/DsvC family sulfur relay protein [K11179; EC 2.8.1.-]
mnmA (L3077_04280): tRNA 2-thiouridine(34) synthase MnmA [K00566; EC 2.8.1.13]
moaE (L3077_06685): molybdopterin synthase catalytic subunit MoaE [K03635; EC 2.8.1.12]
moaA (L3077_06700): GTP 3',8-cyclase MoaA [K03639; EC 4.1.99.22]
moaD (L3077_06690): molybdopterin synthase sulfur carrier subunit [K03636]
L3077_08970: sulfurtransferase [K21028; EC 2.8.1.11]
moeB (L3077_07045): molybdopterin-synthase adenylyltransferase MoeB [K21029; EC 2.7.7.80]
moaC (L3077_06695): cyclic pyranopterin monophosphate synthase MoaC [K03637; EC 4.6.1.17]
mog (L3077_03660): molybdopterin adenylyltransferase [K03831; EC 2.7.7.75]
thiI (L3077_06705): tRNA 4-thiouridine(8) synthase ThiI [K03151; EC 2.8.1.4]
